A KEGG organism pathway
Organism: Acanthamoeba castellanii (Eukaryotes > Protists > Amoebozoa > Acanthamoeba)
Derived from the reference map by orthology, which does not show that the pathway is active here.

Genes
* ACA1_093740: serine/threonine protein kinase [K14617]
* ACA1_158320: ATPbinding cassette, sub-family D (ALD), member 4, putative [K05678; EC 7.6.2.8]
* ACA1_076930: multidrug resistanceassociated protein, putative [K05665; EC 7.6.2.3]
* ACA1_280270: Phospholipase [K14621; EC 3.1.1.4, 3.1.1.5]

The pathway described above: Vitamin digestion and absorption - Acanthamoeba castellanii
KEGG pathway acan04977
Class: Organismal Systems > Digestive system
